Pyridoxal phosphate biosynthesis in Pleionea HL-JVS1

Genome GCF_031198435.1 (Gammaproteobacteria); 5 of 8 orthologous groups present.

- PdxB, 4-phosphoerythronate dehydrogenase (COG1052; EC 1.1.1.290): Q9312_RS13045 (WP_309201297.1, 331 aa), Q9312_RS14520 (WP_309201578.1, 330 aa)
  4-phospho-D-erythronate + NAD(+) = (R)-3-hydroxy-2-oxo-4-phosphooxybutanoate + NADH + H(+)
- dxs, Deoxyxylulose-5-phosphate synthase (COG1154; EC 2.2.1.7): Q9312_RS15765 (WP_309201823.1, 632 aa)
  D-glyceraldehyde 3-phosphate + pyruvate + H(+) = 1-deoxy-D-xylulose 5-phosphate + CO2
- pdxA, 4-hydroxy-L-threonine phosphate dehydrogenase PdxA (COG1995; EC 1.1.1.262): Q9312_RS10830 (WP_309200861.1, 334 aa)
  4-(phosphooxy)-L-threonine + NAD(+) = 3-amino-2-oxopropyl phosphate + CO2 + NADH
- pdxJ, Pyridoxine 5'-phosphate synthase PdxJ (COG0854; EC 2.6.99.2): Q9312_RS06625 (WP_309203797.1, 243 aa)
  3-amino-2-oxopropyl phosphate + 1-deoxy-D-xylulose 5-phosphate = pyridoxine 5'-phosphate + phosphate + 2 H2O + H(+)
- pdxH, Pyridoxine/pyridoxamine 5'-phosphate oxidase (COG0259; EC 1.4.3.5): Q9312_RS18205 (WP_309202282.1, 198 aa)
  (1) pyridoxamine 5'-phosphate + O2 + H2O = pyridoxal 5'-phosphate + H2O2 + NH4(+). (2) pyridoxine 5'-phosphate + O2 = pyridoxal 5'-phosphate + H2O2
Not found in this genome: pdxK (COG2240), SNZ1 (COG0214), SNZ2 (COG0311)
